One subsystem of EMBL GEMs Sneathiella glossodoripedis JCM 23214, a genome-scale metabolic model of Sneathiella glossodoripedis JCM 23214: 19 reactions and 15 genes.
The model file names no subsystems; reactions are grouped by the subsystem or pathway that their identifiers have in BiGG, VMH, KEGG or MetaCyc, so a group may be only a fragment of its pathway.

reaction | equation | compartment | EC | gene rule | PMID
Adenylosuccinate synthase | L-Aspartate + GTP + IMP → N6-(1,2-Dicarboxyethyl)-AMP + GDP + 2 H+ + Phosphate | cytosol | 6.3.4.4 | WP_025899252.1 | -
Adenylsuccinate lyase | N6-(1,2-Dicarboxyethyl)-AMP ⇌ AMP + Fumarate | cytosol | 4.3.2.2 | WP_025898930.1 | -
Adenylosuccinate lyase | (S)-2-[5-Amino-1-(5-phospho-D-ribosyl)imidazole-4-carboxamido]succinate ⇌ 5-Amino-1-(5-Phospho-D-ribosyl)imidazole-4-carboxamide + Fumarate | cytosol | 4.3.2.2 | WP_025898930.1 | -
Phosphoribosylaminoimidazolecarboxamide formyltransferase | 10-Formyltetrahydrofolate + 5-Amino-1-(5-Phospho-D-ribosyl)imidazole-4-carboxamide ⇌ 5-Formamido-1-(5-phospho-D-ribosyl)imidazole-4-carboxamide + 5,6,7,8-Tetrahydrofolate | cytosol | 2.1.2.3 | WP_037492555.1 | -
IMP cyclohydrolase | H2O + IMP ⇌ 5-Formamido-1-(5-phospho-D-ribosyl)imidazole-4-carboxamide | cytosol | 3.5.4.10 | WP_037492555.1 | -
Phosphoribosylglycinamide formyltransferase | 10-Formyltetrahydrofolate + N1-(5-Phospho-D-ribosyl)glycinamide ⇌ N2-Formyl-N1-(5-phospho-D-ribosyl)glycinamide + H+ + 5,6,7,8-Tetrahydrofolate | cytosol | 2.1.2.2 | - | -
Phosphoribosylformylglycinamidine synthase | ATP + N2-Formyl-N1-(5-phospho-D-ribosyl)glycinamide + L-Glutamine + H2O → ADP + 2-(Formamido)-N1-(5-phospho-D-ribosyl)acetamidine + L-Glutamate + H+ + Phosphate | cytosol | 6.3.5.3 | WP_025898925.1 | -
Phosphoribosylaminoimidazole synthase | ATP + 2-(Formamido)-N1-(5-phospho-D-ribosyl)acetamidine → ADP + 5-amino-1-(5-phospho-D-ribosyl)imidazole + 2 H+ + Phosphate | cytosol | 6.3.3.1 | WP_025898892.1 | -
Aspartate carbamoyltransferase | L-Aspartate + Carbamoyl phosphate → N-Carbamoyl-L-aspartate + H+ + Phosphate | cytosol | 2.1.3.2 | WP_025899802.1 | -
Dihydroorotase | (S)-Dihydroorotate + H2O ⇌ N-Carbamoyl-L-aspartate + H+ | cytosol | 3.5.2.3 | WP_025898285.1 or WP_025899803.1 | -
CTP synthase (glutamine) | ATP + L-Glutamine + H2O + UTP → ADP + CTP + L-Glutamate + 2 H+ + Phosphate | cytosol | 6.3.4.2 | WP_025898981.1 | -
Dihydroorotic acid (menaquinone-8) | (S)-Dihydroorotate + Menaquinone 8 → Menaquinol 8 + Orotate | cytosol | - | - | -
Orotate phosphoribosyltransferase | Orotidine 5'-phosphate + Diphosphate ⇌ Orotate + 5-Phospho-alpha-D-ribose 1-diphosphate | cytosol | 2.4.2.10 | WP_025898750.1 | -
Glutamine phosphoribosyldiphosphate amidotransferase | L-Glutamine + H2O + 5-Phospho-alpha-D-ribose 1-diphosphate → L-Glutamate + Diphosphate + 5-Phospho-beta-D-ribosylamine | cytosol | 2.4.2.14 | - | -
Phosphoribosylglycinamide synthase | ATP + Glycine + 5-Phospho-beta-D-ribosylamine ⇌ ADP + N1-(5-Phospho-D-ribosyl)glycinamide + H+ + Phosphate | cytosol | 6.3.4.13 | WP_025898127.1 or WP_025898892.1 | -
GMP synthase | ATP + Ammonium + Xanthosine 5'-phosphate → AMP + GMP + 2 H+ + Diphosphate | cytosol | 6.3.5.2 | WP_025896832.1 or WP_025898533.1 | -
GMP synthase | ATP + L-Glutamine + H2O + Xanthosine 5'-phosphate → AMP + L-Glutamate + GMP + 2 H+ + Diphosphate | cytosol | 6.3.5.2 | WP_025896832.1 or WP_025898533.1 | -
Orotidine-5'-phosphate decarboxylase | H+ + Orotidine 5'-phosphate → CO2 + UMP | cytosol | 4.1.1.23 | WP_025897328.1 | -
Phosphoribosylaminoimidazolesuccinocarboxamide synthase | 5-amino-1-(5-phospho-D-ribosyl)imidazole-4-carboxylate + L-Aspartate + ATP → (S)-2-[5-Amino-1-(5-phospho-D-ribosyl)imidazole-4-carboxamido]succinate + ADP + H+ + Phosphate | cytosol | 6.3.2.6 | WP_025898927.1 | -

Subsystem: Purine and Pyrimidine Biosynthesis